A KEGG organism pathway
Organism: Macaca nemestrina (pig-tailed macaque) (Eukaryotes > Animals > Mammals > Primates)
Genes are placed on KEGG's reference pathway by orthology. The organism may not use every step.

Genes
- PSMA1 (105486929): proteasome subunit alpha type-1 isoform X1 [K02725; EC 3.4.25.1]
- PSMA2 (105494191): proteasome subunit alpha type-2 [K02726; EC 3.4.25.1]
- PSMA3 (105473625): proteasome subunit alpha type-3 [K02727; EC 3.4.25.1]
- PSMA4 (105493137): proteasome subunit alpha type-4 [K02728; EC 3.4.25.1]
- PSMA5 (105479282): proteasome subunit alpha type-5 isoform X1 [K02729; EC 3.4.25.1]
- PSMA6 (105477974): proteasome subunit alpha type-6 isoform X1 [K02730; EC 3.4.25.1]
- PSMA8 (105465333): proteasome subunit alpha-type 8 [K02731; EC 3.4.25.1]
- PSMA7 (105470544): proteasome subunit alpha type-7 [K02731; EC 3.4.25.1]
- PSMB1 (105487625): proteasome subunit beta type-1 [K02732; EC 3.4.25.1]
- PSMB10 (105491397): proteasome subunit beta type-10 [K02733; EC 3.4.25.1]
- PSMB2 (105494700): proteasome subunit beta type-2 [K02734; EC 3.4.25.1]
- PSMB3 (105472272): proteasome subunit beta type-3 [K02735; EC 3.4.25.1]
- PSMB4 (105497851): proteasome subunit beta type-4 [K02736; EC 3.4.25.1]
- PSMB5 (105499617): proteasome subunit beta type-5 [K02737; EC 3.4.25.1]
- PSMB6 (105472321): proteasome subunit beta type-6 isoform X1 [K02738; EC 3.4.25.1]
- PSMB7 (105463905): proteasome subunit beta type-7 [K02739; EC 3.4.25.1]
- PSMB8 (105474424): proteasome subunit beta type-8 isoform X1 [K02740; EC 3.4.25.1]
- PSMB9 (105474421): proteasome subunit beta type-9 [K02741; EC 3.4.25.1]
- PSMD2 (105480126): 26S proteasome regulatory subunit N1 [K03028]
- PSMD4 (105497844): 26S proteasome regulatory subunit N10 [K03029]
- PSMD14 (105483351): 26S proteasome non-ATPase regulatory subunit 14 [K03030]
- PSMD8 (105495407): 26S proteasome regulatory subunit N12 [K03031]
- PSMD1 (105474013): 26S proteasome regulatory subunit N2 [K03032]
- PSMD3 (105472234): 26S proteasome regulatory subunit N3 [K03033]
- PSMD12 (105469034): 26S proteasome regulatory subunit N5 [K03035]
- PSMD11 (105485188): 26S proteasome regulatory subunit N6 [K03036]
- PSMD6 (105483304): 26S proteasome regulatory subunit N7 [K03037]
- PSMD7 (105491346): 26S proteasome regulatory subunit N8 [K03038]
- PSMD13 (105494170): 26S proteasome regulatory subunit N9 [K03039]
- PSMC2 (105475351): 26S proteasome regulatory subunit T1 [K03061]
- PSMC1 (105467564): 26S proteasome regulatory subunit T2 [K03062]
- PSMC4 (105495351): 26S proteasome regulatory subunit T3 [K03063]
- 105479073: 26S proteasome regulatory subunit T4 [K03064]
- PSMC6 (105481813): 26S proteasome regulatory subunit T4 [K03064]
- PSMC3 (105471689): 26S proteasome regulatory subunit T5 [K03065]
- PSMC5 (105483033): 26S proteasome regulatory subunit T6 [K03066]
- IFNG (105473416): interferon gamma isoform X1 [K04687]
- ADRM1 (105470535): 26S proteasome regulatory subunit N13 [K06691]
- PSMD9 (105494463): 26S proteasome regulatory subunit N4 [K06693]
- PSME1 (105477853): proteasome activator subunit 1 (PA28 alpha) [K06696]
- PSME2 (105477856): proteasome activator subunit 2 (PA28 beta) [K06697]
- PSME3 (105472090): proteasome activator complex subunit 3 isoform X1 [K06698]
- PSME4 (105465033): proteasome activator subunit 4 [K06699]
- PSMF1 (105496119): proteasome inhibitor PI31 subunit isoform X1 [K06700]
- SEM1 (105475548): 26S proteasome complex subunit SEM1 isoform X1 [K10881]
- PSMB11 (105499613): proteasome subunit beta type-11 [K11598; EC 3.4.25.1]
- POMP (105490188): proteasome maturation protein [K11599]

The pathway described above: Proteasome - Macaca nemestrina (pig-tailed macaque)
KEGG pathway mni03050
Class: Genetic Information Processing > Folding, sorting and degradation
